External stimuli response > toxic compounds
Lupinus albus, MapMan bin assignment (PLAZA 5.0)

Identifier: 26.7
Parent bin: External stimuli response
Child terms with annotated genes: External stimuli response > toxic compounds > heavy metal (7); External stimuli response > toxic compounds > arsenic (14)

External stimuli response > toxic compounds > heavy metal (7):
Lalb_Chr01g0006561 Lalb_Chr03g0042231 Lalb_Chr07g0194411 Lalb_Chr07g0194601 Lalb_Chr12g0210241 Lalb_Chr13g0290951 Lalb_Chr19g0125331

External stimuli response > toxic compounds > arsenic (14):
- Lalb_Chr02g0153501
- Lalb_Chr03g0024421
- Lalb_Chr05g0212351
- Lalb_Chr05g0229801
- Lalb_Chr06g0171251
- Lalb_Chr16g0377301
- Lalb_Chr18g0048151
- Lalb_Chr18g0055281
- Lalb_Chr20g0113801
- Lalb_Chr20g0113811
- Lalb_Chr20g0117781
- Lalb_Chr21g0307531
- Lalb_Chr25g0288931
- Lalb_Chr25g0289321
